MapMan bin: Multi-process regulation > circadian clock system > transcriptional CCA1 coregulator (CSU4)
Species: Chlamydomonas reinhardtii
Database: MapMan bin assignment (PLAZA 5.0)
Identifier: 27.1.2
Parent bin: Multi-process regulation > circadian clock system

Genes assigned to this bin (1):
- CHLRE_12g485750v5 (uncharacterized protein)
